A KEGG organism pathway
Organism: Pocillopora damicornis (lace coral) (Eukaryotes > Animals > other Eumetazoa > Cnidarians)
Genes are placed on KEGG's reference pathway by orthology. The organism may not use every step.

Reaction sequence 1:
1) Oxaloacetate + Acetyl-CoA <=> Citrate. Citrate + CoA <=> Acetyl-CoA + H2O + Oxaloacetate (R00351, EC 2.3.3.1). Catalysed by citrate synthase: 113684219.
2) Citrate <=> Isocitrate. Citrate <=> cis-Aconitate + H2O (R01325, EC 4.2.1.3). Catalysed by aconitate hydratase: 113670515, 113668294. Then: Isocitrate <=> cis-Aconitate + H2O (R01900, EC 4.2.1.3). Catalysed by aconitate hydratase: 113670515, 113668294. Alternatively: Citrate <=> Isocitrate (R01324, EC 4.2.1.3). Catalysed by aconitate hydratase: 113670515, 113668294.
3) Isocitrate => 2-Oxoglutarate. Isocitrate + NADP+ <=> Oxalosuccinate + NADPH + H+ (R01899, EC 1.1.1.42). Catalysed by isocitrate dehydrogenase: 113672502, 113672927. Then: Oxalosuccinate <=> 2-Oxoglutarate + CO2 (R00268, EC 1.1.1.42). Catalysed by isocitrate dehydrogenase: 113672502, 113672927. Alternatively: Isocitrate + NADP+ <=> 2-Oxoglutarate + CO2 + NADPH + H+ (R00267, EC 1.1.1.42). Catalysed by isocitrate dehydrogenase: 113672502, 113672927. Alternatively: Isocitrate + NAD+ <=> 2-Oxoglutarate + CO2 + NADH + H+ (R00709, EC 1.1.1.41). Catalysed by isocitrate dehydrogenase (NAD+): 113680768, 113668996, 113664282.

Reaction sequence 2:
1) Pyruvate + Thiamin diphosphate => 2-(alpha-Hydroxyethyl)thiamine diphosphate. Pyruvate + Thiamin diphosphate <=> 2-(alpha-Hydroxyethyl)thiamine diphosphate + CO2 (R00014, EC 1.2.4.1). Catalysed by pyruvate dehydrogenase E1 component subunit alpha: 113664324; pyruvate dehydrogenase E1 component subunit beta: 113685556.
2) 2-(alpha-Hydroxyethyl)thiamine diphosphate + Enzyme N6-(lipoyl)lysine <=> [Dihydrolipoyllysine-residue acetyltransferase] S-acetyldihydrolipoyllysine + Thiamin diphosphate (R03270, EC 1.2.4.1). Catalysed by pyruvate dehydrogenase E1 component subunit alpha: 113664324; pyruvate dehydrogenase E1 component subunit beta: 113685556.
3) [Dihydrolipoyllysine-residue acetyltransferase] S-acetyldihydrolipoyllysine <=> Acetyl-CoA + Enzyme N6-(dihydrolipoyl)lysine. Acetyl-CoA + Enzyme N6-(dihydrolipoyl)lysine <=> CoA + [Dihydrolipoyllysine-residue acetyltransferase] S-acetyldihydrolipoyllysine (R02569, EC 2.3.1.12). Catalysed by pyruvate dehydrogenase E2 component (dihydrolipoyllysine-residue acetyltransferase): 113669741.
- Alternative to steps 1-3: Pyruvate => Acetyl-CoA. Pyruvate + CoA + NAD+ <=> Acetyl-CoA + CO2 + NADH + H+ (R00209, EC 1.2.1.104). Catalysed by pyruvate dehydrogenase E1 component subunit alpha: 113664324; pyruvate dehydrogenase E1 component subunit beta: 113685556; dihydrolipoyl dehydrogenase: 113681900; pyruvate dehydrogenase E2 component (dihydrolipoyllysine-residue acetyltransferase): 113669741.
4) Enzyme N6-(dihydrolipoyl)lysine <=> Enzyme N6-(lipoyl)lysine. Enzyme N6-(dihydrolipoyl)lysine + NAD+ <=> Enzyme N6-(lipoyl)lysine + NADH + H+ (R07618, EC 1.8.1.4). Catalysed by dihydrolipoyl dehydrogenase: 113681900.

Reaction sequence 3:
1) Acetyl-CoA + Oxaloacetate <=> Citrate. Reaction R00351 (113684219), as in step 1 of reaction sequence 1.
2) Citrate <=> Isocitrate. Reaction R01325 (113670515, 113668294), as in step 2 of reaction sequence 1. Then: Reaction R01900 (113670515, 113668294), as in step 2 of reaction sequence 1. Alternatively: Reaction R01324 (113670515, 113668294), as in step 2 of reaction sequence 1.
3) Isocitrate => 2-Oxoglutarate. Reaction R01899 (113672502, 113672927), as in step 3 of reaction sequence 1. Then: Reaction R00268 (113672502, 113672927), as in step 3 of reaction sequence 1. Alternatively: Reaction R00267 (113672502, 113672927), as in step 3 of reaction sequence 1. Alternatively: Reaction R00709 (113680768, 113668996, 113664282), as in step 3 of reaction sequence 1.
4) 2-Oxoglutarate + Enzyme N6-(lipoyl)lysine => [Dihydrolipoyllysine-residue succinyltransferase] S-succinyldihydrolipoyllysine. 2-Oxoglutarate + Thiamin diphosphate <=> 3-Carboxy-1-hydroxypropyl-ThPP + CO2 (R00621, EC 1.2.4.2). Catalysed by 2-oxoglutarate dehydrogenase E1 component: 113682281. Then: 3-Carboxy-1-hydroxypropyl-ThPP + Enzyme N6-(lipoyl)lysine <=> [Dihydrolipoyllysine-residue succinyltransferase] S-succinyldihydrolipoyllysine + Thiamin diphosphate (R03316, EC 1.2.4.2). Catalysed by 2-oxoglutarate dehydrogenase E1 component: 113682281. Alternatively: 2-Oxoglutarate + Enzyme N6-(lipoyl)lysine <=> [Dihydrolipoyllysine-residue succinyltransferase] S-succinyldihydrolipoyllysine + CO2 (R01700, EC 1.2.4.2). Catalysed by 2-oxoglutarate dehydrogenase E1 component: 113682281.
5) [Dihydrolipoyllysine-residue succinyltransferase] S-succinyldihydrolipoyllysine <=> Succinyl-CoA + Enzyme N6-(dihydrolipoyl)lysine. Succinyl-CoA + Enzyme N6-(dihydrolipoyl)lysine <=> CoA + [Dihydrolipoyllysine-residue succinyltransferase] S-succinyldihydrolipoyllysine (R02570, EC 2.3.1.61). Catalysed by 2-oxoglutarate dehydrogenase E2 component (dihydrolipoamide succinyltransferase): 113684447.
6) Enzyme N6-(dihydrolipoyl)lysine <=> Enzyme N6-(lipoyl)lysine. Reaction R07618 (113681900), as in step 4 of reaction sequence 2.
7) Succinyl-CoA <=> Succinate. GTP + Succinate + CoA <=> GDP + Orthophosphate + Succinyl-CoA (R00432, EC 6.2.1.4). Catalysed by succinyl-CoA synthetase alpha subunit: 113680263; succinyl-CoA synthetase beta subunit: 113676588, 113686564. Alternatively: ITP + Succinate + CoA <=> IDP + Orthophosphate + Succinyl-CoA (R00727, EC 6.2.1.4). Catalysed by succinyl-CoA synthetase alpha subunit: 113680263; succinyl-CoA synthetase beta subunit: 113676588, 113686564.
8) Succinate <=> Fumarate. Quinone + Succinate <=> Hydroquinone + Fumarate (R02164, EC 1.3.5.1). Catalysed by succinate dehydrogenase (ubiquinone) flavoprotein subunit: 113674379; succinate dehydrogenase (ubiquinone) iron-sulfur subunit: 113682506; succinate dehydrogenase (ubiquinone) membrane anchor subunit: 113686334.
9) Fumarate <=> (S)-Malate. (S)-Malate <=> Fumarate + H2O (R01082, EC 4.2.1.2). Catalysed by fumarate hydratase, class II: 113667180.
10) (S)-Malate <=> Oxaloacetate. (S)-Malate + NAD+ <=> Oxaloacetate + NADH + H+ (R00342, EC 1.1.1.37). Catalysed by malate dehydrogenase: 113667217; malate dehydrogenase: 113686005.

Further reactions:
- Acetyl-CoA + Oxaloacetate <=> Citrate. ATP + Citrate + CoA <=> ADP + Orthophosphate + Acetyl-CoA + Oxaloacetate (R00352, EC 2.3.3.8). Catalysed by ATP citrate (pro-S)-lyase: 113678655.
- Oxaloacetate => Phosphoenolpyruvate. GTP + Oxaloacetate <=> GDP + Phosphoenolpyruvate + CO2 (R00431, EC 4.1.1.32). Catalysed by phosphoenolpyruvate carboxykinase (GTP): 113675753, 113684485.
- Oxaloacetate => Phosphoenolpyruvate. ITP + Oxaloacetate <=> IDP + Phosphoenolpyruvate + CO2 (R00726, EC 4.1.1.32). Catalysed by phosphoenolpyruvate carboxykinase (GTP): 113675753, 113684485.
- Pyruvate => Oxaloacetate. ATP + Pyruvate + HCO3- <=> ADP + Orthophosphate + Oxaloacetate (R00344, EC 6.4.1.1). Catalysed by pyruvate carboxylase: 113677570.

Other genes on the map:
- 113674509: pyruvate dehydrogenase protein X component-like [K13997]

Name of this pathway: Citrate cycle (TCA cycle) - Pocillopora damicornis (lace coral)
KEGG pathway pdam00020
Class: Metabolism > Carbohydrate metabolism

The citrate cycle (TCA cycle, Krebs cycle) is an important aerobic pathway for the final steps of the oxidation of carbohydrates and fatty acids. The cycle starts with acetyl-CoA, the activated form of acetate, derived from glycolysis and pyruvate oxidation for carbohydrates and from beta oxidation of fatty acids. The two-carbon acetyl group in acetyl-CoA is transferred to the four-carbon compound of oxaloacetate to form the six-carbon compound of citrate. In a series of reactions two carbons in citrate are oxidized to CO2 and the reaction pathway supplies NADH for use in the oxidative phosphorylation and other metabolic processes. The pathway also supplies important precursor metabolites including 2-oxoglutarate. At the end of the cycle the remaining four-carbon part is transformed back to oxaloacetate. According to the genome sequence data, many organisms seem to lack genes for the full cycle, but contain genes for specific segments.

Modules complete in this genome:
- Citrate cycle, first carbon oxidation, oxaloacetate => 2-oxoglutarate (M00010)
- Gluconeogenesis, oxaloacetate => fructose-6P (M00003)
- Pyruvate oxidation, pyruvate => acetyl-CoA (M00307)
